Lipid metabolism > fatty acid biosynthesis > mitochondrial fatty acid synthase (mtFAS) system > malonyl-CoA synthetase (mtMCS)
Phyllostachys edulis, MapMan bin assignment (PLAZA 5.0)

Identifier: 5.1.5.3
Parent bin: Lipid metabolism > fatty acid biosynthesis > mitochondrial fatty acid synthase (mtFAS) system

Genes assigned to this bin (1):
- PH02Gene00781
